Organism: Capsella grandiflora
Source: PlantRegMap
Method: promoter scan with the factor's binding motif, no further support

Genes with the motif in their promoter (338):
Cagra.0716s0039 Cagra.1981s0025 Cagra.13170s0002 Cagra.1914s0023 Cagra.1085s0012 Cagra.3166s0001 Cagra.6197s0016 Cagra.0622s0004 Cagra.6943s0016 Cagra.3055s0001 Cagra.1383s0012 Cagra.1718s0020 Cagra.1511s0003 Cagra.3957s0023 Cagra.4669s0005 Cagra.3622s0001 Cagra.1459s0001 Cagra.1671s0026 Cagra.3467s0029 Cagra.0917s0069 Cagra.0062s0042 Cagra.4354s0018 Cagra.0334s0022 Cagra.20881s0001 Cagra.1889s0010
Cagra.0566s0018 Cagra.2179s0054 Cagra.0084s0042 Cagra.1531s0001 Cagra.16288s0001 Cagra.2662s0011 Cagra.2240s0034 Cagra.0342s0045 Cagra.2117s0042 Cagra.3467s0035 Cagra.2864s0003 Cagra.2611s0001 Cagra.2337s0010 Cagra.2564s0023 Cagra.1246s0006 Cagra.8085s0007 Cagra.0053s0027 Cagra.1742s0050 Cagra.1671s0200 Cagra.1671s0158 Cagra.0086s0009 Cagra.1517s0007 Cagra.7079s0003 Cagra.7793s0004 Cagra.1884s0003
Cagra.9728s0001 Cagra.0301s0022 Cagra.1914s0008 Cagra.0618s0002 Cagra.4095s0002 Cagra.5249s0021 Cagra.10304s0008 Cagra.2175s0030 Cagra.2281s0026 Cagra.4006s0022 Cagra.0147s0049 Cagra.0104s0008 Cagra.4554s0001 Cagra.0568s0148 Cagra.11694s0001 Cagra.1838s0043 Cagra.0917s0036 Cagra.5224s0007 Cagra.0684s0003 Cagra.1981s0011 Cagra.15225s0006 Cagra.2238s0012 Cagra.0926s0096 Cagra.0430s0034 Cagra.2858s0002
Cagra.0147s0057 Cagra.0824s0126 Cagra.0542s0042 Cagra.6296s0005 Cagra.0683s0001 Cagra.3517s0014 Cagra.11216s0004 Cagra.7079s0004 Cagra.0301s0023 Cagra.0004s0025 Cagra.6631s0001 Cagra.0568s0058 Cagra.2240s0039 Cagra.5641s0030 Cagra.3356s0023 Cagra.1150s0031 Cagra.2692s0029 Cagra.1659s0002 Cagra.8287s0005 Cagra.24870s0001 Cagra.2455s0007 Cagra.4082s0033 Cagra.24962s0001 Cagra.1365s0037 Cagra.1752s0004
Cagra.0542s0051 Cagra.1671s0367 Cagra.0736s0033 Cagra.1681s0054 Cagra.3706s0044 Cagra.0568s0242 Cagra.0551s0020 Cagra.1508s0149 Cagra.4395s0184 Cagra.0628s0001 Cagra.1752s0003 Cagra.1562s0042 Cagra.0147s0019 Cagra.1671s0338 Cagra.3060s0003 Cagra.2350s0055 Cagra.3514s0002 Cagra.1562s0045 Cagra.1036s0025 Cagra.0259s0004 Cagra.1365s0124 Cagra.1725s0064 Cagra.0897s0017 Cagra.4297s0003 Cagra.5222s0008
Cagra.2374s0062 Cagra.13960s0004 Cagra.12893s0001 Cagra.1399s0002 Cagra.1120s0004 Cagra.0084s0058 Cagra.2623s0002 Cagra.0084s0002 Cagra.4909s0001 Cagra.0622s0003 Cagra.8436s0004 Cagra.0860s0029 Cagra.4331s0005 Cagra.2175s0019 Cagra.20943s0007 Cagra.10221s0017 Cagra.0114s0005 Cagra.1822s0040 Cagra.1209s0007 Cagra.3954s0001 Cagra.2519s0061 Cagra.0824s0127 Cagra.1822s0077 Cagra.15951s0001 Cagra.2515s0039
Cagra.0448s0009 Cagra.0568s0112 Cagra.0897s0073 Cagra.4553s0013 Cagra.1917s0005 Cagra.1671s0244 Cagra.6943s0015 Cagra.0133s0095 Cagra.3474s0009 Cagra.3706s0059 Cagra.1317s0020 Cagra.3930s0006 Cagra.1226s0035 Cagra.2350s0036 Cagra.0716s0049 Cagra.4673s0003 Cagra.1043s0003 Cagra.3145s0008 Cagra.0448s0022 Cagra.1725s0077 Cagra.1131s0008 Cagra.1383s0063 Cagra.5575s0008 Cagra.1626s0050 Cagra.0487s0019
Cagra.2935s0006 Cagra.3467s0021 Cagra.0537s0001 Cagra.3132s0015 Cagra.1695s0031 Cagra.10399s0012 Cagra.0001s0025 Cagra.2306s0033 Cagra.0925s0057 Cagra.2240s0038 Cagra.0239s0054 Cagra.12385s0003 Cagra.7094s0002 Cagra.1317s0004 Cagra.15036s0037 Cagra.1226s0005 Cagra.0076s0003 Cagra.10445s0001 Cagra.4268s0012 Cagra.5862s0012 Cagra.14044s0003 Cagra.0690s0047 Cagra.1365s0057 Cagra.2248s0010 Cagra.1744s0005
Cagra.14740s0001 Cagra.3501s0043 Cagra.0712s0028 Cagra.2175s0018 Cagra.3285s0016 Cagra.0698s0029 Cagra.13726s0004 Cagra.2350s0051 Cagra.13923s0002 Cagra.0301s0113 Cagra.3981s0002 Cagra.0239s0041 Cagra.1398s0039 Cagra.2238s0060 Cagra.1246s0004 Cagra.1508s0012 Cagra.1671s0269 Cagra.6594s0018 Cagra.1655s0016 Cagra.2238s0014 Cagra.2231s0017 Cagra.5476s0001 Cagra.0824s0062 Cagra.3782s0022 Cagra.2516s0015
Cagra.2767s0006 Cagra.1383s0010 Cagra.0684s0037 Cagra.6133s0034 Cagra.6372s0001 Cagra.7094s0014 Cagra.1472s0011 Cagra.8496s0001 Cagra.4137s0016 Cagra.3527s0065 Cagra.1681s0053 Cagra.4290s0012 Cagra.2240s0027 Cagra.1317s0005 Cagra.1681s0055 Cagra.6333s0009 Cagra.1390s0021 Cagra.1508s0005 Cagra.4111s0008 Cagra.3517s0016 Cagra.21934s0001 Cagra.6942s0010 Cagra.1629s0042 Cagra.0210s0011 Cagra.0534s0031
Cagra.0202s0054 Cagra.2799s0001 Cagra.10423s0001 Cagra.7999s0002 Cagra.1078s0020 Cagra.1264s0014 Cagra.2306s0034 Cagra.0575s0002 Cagra.1013s0008 Cagra.8477s0014 Cagra.0824s0009 Cagra.5560s0001 Cagra.2864s0008 Cagra.0612s0018 Cagra.0605s0062 Cagra.8967s0014 Cagra.2235s0017 Cagra.3264s0008 Cagra.0664s0046 Cagra.0427s0003 Cagra.1981s0024 Cagra.1838s0042 Cagra.0301s0066 Cagra.2864s0006 Cagra.15158s0003
Cagra.0860s0007 Cagra.2925s0041 Cagra.15822s0014 Cagra.27850s0001 Cagra.0926s0060 Cagra.3790s0013 Cagra.6160s0035 Cagra.1822s0046 Cagra.1671s0368 Cagra.1671s0294 Cagra.13073s0001 Cagra.3138s0003 Cagra.1595s0025 Cagra.1696s0049 Cagra.1642s0079 Cagra.1671s0339 Cagra.5647s0034 Cagra.2007s0022 Cagra.2238s0003 Cagra.2455s0003 Cagra.0917s0032 Cagra.17854s0001 Cagra.1822s0034 Cagra.0239s0002 Cagra.14813s0002
Cagra.7865s0004 Cagra.0456s0015 Cagra.1013s0009 Cagra.1226s0073 Cagra.12215s0004 Cagra.5641s0029 Cagra.0495s0027 Cagra.1310s0016 Cagra.1822s0045 Cagra.0493s0014 Cagra.1268s0026 Cagra.0182s0001 Cagra.3545s0004 Cagra.1960s0013 Cagra.1226s0023 Cagra.2566s0012 Cagra.0926s0118 Cagra.3427s0004 Cagra.0534s0030 Cagra.0946s0044 Cagra.0248s0093 Cagra.0799s0105 Cagra.0094s0004 Cagra.2793s0009 Cagra.7167s0007
Cagra.15542s0003 Cagra.1671s0184 Cagra.5996s0003 Cagra.17504s0001 Cagra.0690s0046 Cagra.2858s0003 Cagra.1232s0017 Cagra.2175s0043 Cagra.4961s0011 Cagra.0926s0011 Cagra.1268s0055 Cagra.0003s0007 Cagra.0239s0021

Regulon: Cagra.3807s0027 targets
